D-alanine biosynthesis in Halobacillus litoralis

Class: Amino-acid biosynthesis. Proteins placed by automatic annotation (unreviewed entries).

Sub-pathway: D-alanine from L-alanine
Step 1 of 1: alanine racemase (EC 5.1.1.1). Genes: alr (HLI_16180, A0A410MFX9), alr (HLI_09565, A0A410MIP4), GLV98_17315 (A0A845E647)
  L-alanine = D-alanine [RHEA:20249]
